Propanoyl-CoA degradation in Altererythrobacter ishigakiensis

Class: Metabolic intermediate metabolism. Proteins placed by automatic annotation (unreviewed entries).

Sub-pathway: succinyl-CoA from propanoyl-CoA
Step 1 of 3: propionyl-CoA carboxylase (EC 6.4.1.3). Genes: JN10_1491 (A0A562UW64)
  propanoyl-CoA + hydrogencarbonate + ATP = (S)-methylmalonyl-CoA + ADP + phosphate + H(+) [RHEA:23720]
